Pathway: Viral carcinogenesis - Oryctolagus cuniculus (rabbit)
KEGG pathway ocu05203
Organism: Oryctolagus cuniculus (rabbit) (Eukaryotes > Animals > Mammals > Lagomorpha)
Genes are placed on KEGG's reference pathway by orthology. The organism may not use every step.
Class: Human Diseases > Cancer: overview

There is a strong association between viruses and the development of human malignancies. We now know that at least six human viruses, Epstein-Barr virus (EBV), hepatitis B virus (HBV), hepatitis C virus (HCV), human papilloma virus (HPV), human T-cell lymphotropic virus (HTLV-1) and Kaposi's associated sarcoma virus (KSHV) contribute to 10-15% of the cancers worldwide. Via expression of many potent oncoproteins, these tumor viruses promote an aberrant cell-proliferation via modulating cellular cell-signaling pathways and escape from cellular defense system such as blocking apoptosis. Human tumor virus oncoproteins can also disrupt pathways that are necessary for the maintenance of the integrity of host cellular genome. Viruses that encode such activities can contribute to initiation as well as progression of human cancers.

Interactions and regulation (reference wiring, genes placed by orthology)
  CREBBP/EP300 inhibits TP53.
  PSMC1/100355680 [PSMC1] inhibits RB1.

Genes
  SRC (100341599): SRC proto-oncogene, non-receptor tyrosine kinase [K05704; EC 2.7.10.2]
  HRAS (127486605): GTPase HRas isoform X1 [K02833]
  KRAS (100347487): KRAS proto-oncogene, GTPase [K07827]
  127489236: GTPase KRas-like [K07827]
  NRAS (100344241): neuroblastoma RAS viral oncogene homolog [K07828]
  MAPK1 (100347345): mitogen-activated protein kinase 1 [K04371; EC 2.7.11.24]
  MAPK3 (100348561): mitogen-activated protein kinase 3 [K04371; EC 2.7.11.24]
  CREB1 (100351999): cAMP responsive element binding protein 1 [K05870]
  ATF2 (100355367): activating transcription factor 2 [K04450]
  ATF4 (100339383): activating transcription factor 4 [K04374]
  CREB3L2 (100343130): cAMP responsive element binding protein 3 like 2 [K09048]
  CREB3L1 (100345475): cAMP responsive element binding protein 3 like 1 [K09048]
  CREB3 (100357876): cAMP responsive element binding protein 3 [K09048]
  CREB3L4 (100358175): cAMP responsive element binding protein 3 like 4 [K09048]
  CREB5 (100357483): cAMP responsive element binding protein 5 [K09047]
  ATF6B (100357489): activating transcription factor 6 beta [K09049]
  127493063: cyclic AMP-dependent transcription factor ATF-6 beta-like isoform X1 [K09049]
  DDB1 (100354475): damage specific DNA binding protein 1 [K10610]
  YWHAQ (100008930): tyrosine 3-monooxygenase/tryptophan 5-monooxygenase activation protein theta [K16197]
  YWHAZ (100342694): tyrosine 3-monooxygenase/tryptophan 5-monooxygenase activation protein zeta [K16197]
  YWHAB (100358299): tyrosine 3-monooxygenase/tryptophan 5-monooxygenase activation protein beta [K16197]
  YWHAE (100358813): tyrosine 3-monooxygenase/tryptophan 5-monooxygenase activation protein epsilon [K06630]
  YWHAH (100328734): tyrosine 3-monooxygenase/tryptophan 5-monooxygenase activation protein eta [K16198]
  YWHAG (100354276): tyrosine 3-monooxygenase/tryptophan 5-monooxygenase activation protein gamma [K16198]
  127488492: 14-3-3 protein gamma [K16198]
  JAK1 (100352594): Janus kinase 1 [K11217; EC 2.7.10.2]
  STAT3 (100348778): signal transducer and activator of transcription 3 [K04692]
  STAT5A (100348518): signal transducer and activator of transcription 5A [K11223]
  STAT5B (100348267): signal transducer and activator of transcription 5B [K11224]
  CASP3 (100008840): caspase 3 [K02187; EC 3.4.22.56]
  HPN (100345382): serine protease hepsin [K08665; EC 3.4.21.106]
  PIK3CA (100337822): phosphatidylinositol-4,5-bisphosphate 3-kinase catalytic subunit alpha [K00922; EC 2.7.1.153]
  PIK3CB (100345181): phosphatidylinositol-4,5-bisphosphate 3-kinase catalytic subunit beta [K00922; EC 2.7.1.153]
  PIK3CD (100348663): phosphatidylinositol-4,5-bisphosphate 3-kinase catalytic subunit delta [K00922; EC 2.7.1.153]
  PIK3R3 (100345250): phosphatidylinositol 3-kinase regulatory subunit gamma [K02649]
  PIK3R1 (100357841): phosphoinositide-3-kinase regulatory subunit 1 [K02649]
  RELA (127485184): transcription factor p65 isoform X1 [K04735]
  REL (100355271): REL proto-oncogene, NF-kB subunit [K09254]
  NFKB2 (100339928): nuclear factor kappa [K04469]
  NFKB1 (100349426): nuclear factor kappa [K02580]
  TP53 (100009292): tumor protein p53 [K04451]
  CCNE1 (100134864): cyclin E1 [K06626]
  CCNE2 (100134867): cyclin E2 [K06626]
  CDK2 (100134865): cyclin dependent kinase 2 [K02206; EC 2.7.11.22]
  127487420: cyclin-dependent kinase 2 isoform X1 [K02206; EC 2.7.11.22]
  EGR2 (100351345): E3 SUMO-protein ligase EGR2 isoform X2 [K12496]
  EGR3 (100355500): early growth response protein 3 isoform X1 [K12497]
  VDAC3 (100008752): voltage dependent anion channel 3 [K15041]
  LTBR (100346624): lymphotoxin beta receptor [K03159]
  SP100 (103348899): nuclear autoantigen Sp-100 isoform X1 [K15413]
  HNRNPK (100008849): heterogeneous nuclear ribonucleoprotein K [K12886]
  100344653: heterogeneous nuclear ribonucleoprotein K-like [K12886]
  CDKN1A (100348489): cyclin dependent kinase inhibitor 1A [K06625]
  DDX3X (100348597): ATP-dependent RNA helicase DDX3X isoform X2 [K11594; EC 5.6.2.7]
  EIF2AK2 (100009013): eukaryotic translation initiation factor 2 alpha kinase 2 [K16195; EC 2.7.11.1]
  PRKACA (100008815): protein kinase cAMP-activated catalytic subunit alpha [K04345; EC 2.7.11.11]
  PRKACB (100342212): protein kinase cAMP-activated catalytic subunit beta [K04345; EC 2.7.11.11]
  100342379: histone H2B type 1-C/E/F/G/I [K11252]
  100342662: histone H2B subacrosomal variant [K11252]
  100343141: histone H2B type 1-C/E/F/G/I [K11252]
  100343938: histone H2B type 1-H [K11252]
  100344442: histone H2B type 1-H [K11252]
  100344914: histone H2B type 1-C/E/F/G/I [K11252]
  100344952: histone H2B type 1-C/E/F/G/I [K11252]
  100346201: histone H2B type 1-C/E/F/G/I [K11252]
  100346241: histone H2B type 1-C/E/F/G/I [K11252]
  100346716: histone H2B type 1-H [K11252]
  100347239: histone H2B type 1-C/E/F/G/I [K11252]
  100347785: histone H2B type 1-C/E/F/G/I [K11252]
  100348578: histone H2B type 1-C/E/F/G/I [K11252]
  100350750: histone H2B type 1-A [K11252]
  100351672: histone H2B type 2-E [K11252]
  H2BK1 (100352266): histone H2B type 2-K1 [K11252]
  100352707: late histone H2B.L4 [K11252]
  100353468: late histone H2B.L4 [K11252]
  100355462: histone H2B type 2-F [K11252]
  103349694: histone H2B type 1-B [K11252]
  103351930: histone H2B type F-M-like [K11252]
  108176081: H2B.U histone 2 [K11252]
  127490211: histone H2B type 3-B [K11252]
  100340305: histone H4 [K11254]
  100340438: histone H4-like [K11254]
  100343903: histone H4 [K11254]
  100344192: histone H4 [K11254]
  100345719: LOW QUALITY PROTEIN: histone H4 [K11254]
  100346459: histone H4 [K11254]
  H4C11 (100346758): histone H3.1 [K11254]
  100347744: histone H4 [K11254]
  H4C1 (100349756): histone H4 [K11254]
  H4C16 (100351746): LOW QUALITY PROTEIN: histone H4 [K11254]
  100352498: histone H4-like [K11254]
  100353786: histone H4-like [K11254]
  100354956: histone H4 [K11254]
  BAX (100355675): BCL2 associated X, apoptosis regulator [K02159]
  GRB2 (100342500): growth factor receptor bound protein 2 [K04364]
  TRADD (100337888): TNFRSF1A associated via death domain [K03171]
  CDK1 (100352863): cyclin-dependent kinase 1 [K02087; EC 2.7.11.22, 2.7.11.23]
  TBP (100343365): TATA-box binding protein [K03120]
  TBPL1 (100346981): TATA-box binding protein like 1 [K03120]
  TBPL2 (100349947): TATA-box binding protein like 2 [K03120]
  USP7 (100358775): ubiquitin specific peptidase 7 [K11838; EC 3.4.19.12]
  RBPJ (100346517): recombination signal binding protein for immunoglobulin kappa J region [K06053]
  RBPJL (100352205): recombination signal binding protein for immunoglobulin kappa J region like [K06053]
  SNW1 (100354981): SNW domain containing 1 [K06063]
  GTF2H1 (100342919): general transcription factor IIH subunit 1 [K03141]
  GTF2H2C (100338745): general transcription factor IIH subunit 2 [K03142]
  GTF2H3 (100347110): general transcription factor IIH subunit 3 [K03143]
  GTF2H4 (127493056): general transcription factor IIH subunit 4 isoform X1 [K03144]
  GTF2E1 (100343990): general transcription factor IIE subunit 1 [K03136]
  GTF2E2 (100338045): general transcription factor IIE subunit 2 [K03137]
  SND1 (100340569): staphylococcal nuclease domain-containing protein 1 [K15979]
  CREBBP (100340619): CREB binding protein [K04498; EC 2.3.1.48]
  EP300 (100354135): E1A binding protein p300 [K04498; EC 2.3.1.48]
  GTF2B (100359058): general transcription factor IIB [K03124]
  CCND2 (100009036): cyclin D2 [K10151]
  CCND3 (100009038): cyclin D3 [K10152]
  CDK6 (100009040): cyclin dependent kinase 6 [K02091; EC 2.7.11.22]
  CCNA2 (100134866): cyclin A2 [K06627]
  100352785: cyclin-A2-like [K06627]
  CCNA1 (100358389): cyclin A1 [K06627]
  100338447: S-phase kinase-associated protein 2-like [K03875]
  SKP2 (100342452): S-phase kinase associated protein 2 [K03875]
  MRPS18B (100350256): 28S ribosomal protein S18b, mitochondrial [K16174]
  100357358: LOW QUALITY PROTEIN: 28S ribosomal protein S18b, mitochondrial-like [K16174]
  TRAF1 (100338847): TNF receptor associated factor 1 [K03172]
  TRAF3 (100359083): TNF receptor associated factor 3 [K03174]
  TRAF5 (100340005): TNF receptor associated factor 5 [K09849]
  JAK3 (127486194): tyrosine-protein kinase JAK3 [K11218; EC 2.7.10.2]
  LYN (100340056): LYN proto-oncogene, Src family tyrosine kinase [K05854; EC 2.7.10.2]
  SYK (100345556): spleen associated tyrosine kinase [K05855; EC 2.7.10.2]
  ATP6V0D1 (100350157): ATPase H+ transporting V0 subunit d1 [K02146]
  ATP6V0D2 (100350237): ATPase H+ transporting V0 subunit d2 [K02146]
  UBE3A (100342825): ubiquitin protein ligase E3A [K10587; EC 2.3.2.26]
  DLG1 (100339253): discs large MAGUK scaffold protein 1 [K12076]
  PXN (100353305): paxillin [K05760]
  BAK1 (100342046): BCL2 antagonist/killer 1 [K14021]
  IRF3 (103346571): interferon regulatory factor 3 isoform X1 [K05411]
  PSMC1 (100350591): proteasome 26S subunit, ATPase 1 [K03062]
  100355680: 26S proteasome regulatory subunit T2 [K03062]
  RB1 (100357431): retinoblastoma-associated protein isoform X1 [K06618]
  RBL1 (100342365): RB transcriptional corepressor like 1 [K04681]
  RBL2 (100339977): RB transcriptional corepressor like 2 [K16332]
  CDKN1B (100009037): cyclin dependent kinase inhibitor 1B [K06624]
  UBR4 (100354124): E3 ubiquitin-protein ligase UBR4 isoform X6 [K10691; EC 2.3.2.27]
  JUN (100008856): Jun proto-oncogene, AP-1 transcription factor subunit [K04448]
  CHD4 (100337729): chromodomain-helicase-DNA-binding protein 4 [K11643; EC 5.6.2.-]
  HDAC1 (100355156): histone deacetylase 1 [K06067; EC 3.5.1.98]
  HDAC2 (127482567): histone deacetylase 2 isoform X1 [K06067; EC 3.5.1.98]
  HDAC3 (100354595): histone deacetylase 3 [K11404; EC 3.5.1.98]
  HDAC4 (100338458): histone deacetylase 4 [K11406; EC 3.5.1.98]
  HDAC5 (100358981): histone deacetylase 5 [K11406; EC 3.5.1.98]
  103347301: histone deacetylase 4 [K11406; EC 3.5.1.98]
  HDAC6 (100354982): histone deacetylase 6 isoform X2 [K11407; EC 3.5.1.98]
  NOC4L (103345620): nucleolar complex protein 4 homolog isoform X1 [K11407; EC 3.5.1.98]
  HDAC7 (100355860): histone deacetylase 7 [K11406, K11408; EC 3.5.1.98, 3.5.1.98]
  HDAC8 (100352038): histone deacetylase 8 isoform X1 [K11405; EC 3.5.1.98]
  HDAC9 (100345764): histone deacetylase 9 isoform X1 [K11409; EC 3.5.1.98]
  HDAC10 (100352120): polyamine deacetylase HDAC10 isoform X1 [K18671; EC 3.5.1.98]
  HDAC11 (100352253): histone deacetylase 11 isoform X6 [K11418; EC 3.5.1.98]
  PKM (100008676): pyruvate kinase, muscle [K00873; EC 2.7.1.40]
  IRF9 (100344432): interferon regulatory factor 9 [K04693]
  DNAJA3 (100338697): dnaJ homolog subfamily A member 3, mitochondrial isoform X1 [K09504]
  100344662: dnaJ homolog subfamily A member 3, mitochondrial-like isoform X2 [K09504]
  KAT2B (100346295): lysine acetyltransferase 2B [K06062; EC 2.3.1.48]
  KAT2A (100347774): lysine acetyltransferase 2A [K06062; EC 2.3.1.48]
  100353065: histone acetyltransferase KAT2B-like [K06062; EC 2.3.1.48]
  GTF2A1 (100357517): general transcription factor IIA subunit 1 [K03122]
  GTF2A1L (100534011): general transcription factor IIA subunit 1 like [K03122]
  GTF2A2 (100355396): general transcription factor IIA subunit 2 [K03123]
  SRF (100354695): serum response factor [K04378]
  IKBKG (100328905): inhibitor of nuclear factor kappa [K07210]
  NFKBIA (100357341): NFKB inhibitor alpha [K04734]
  RASA2 (100357503): RAS p21 protein activator 2 [K08053]
  CDC42 (100008965): cell division cycle 42 [K04393]
  100344482: cell division control protein 42 homolog [K04393]
  RAC1 (100339873): ras-related C3 botulinum toxin substrate 1 (rho family, small GTP binding protein Rac1) [K04392]
  RHOA (100340661): ras homolog family member [K04513]
  100343368: transforming protein RhoA-like [K04513]
  100343680: transforming protein RhoA-like [K04513]
  100346856: transforming protein RhoA-like [K04513]
  100348967: transforming protein RhoA-like [K04513]
  100356250: transforming protein RhoA-like [K04513]
  127489660: transforming protein RhoA-like [K04513]
  GSN (100337841): gelsolin isoform X1 [K05768]
  SCIN (100355795): scinderin isoform X1 [K05768]
  ACTN1 (100341378): alpha-actinin-1 isoform X1 [K05699]
  ACTN4 (100351066): alpha-actinin-4 isoform X1 [K05699]
  CDK4 (100009039): cyclin dependent kinase 4 [K02089; EC 2.7.11.22]
  100340625: cyclin-dependent kinase inhibitor 2A [K06621]
  CDKN2B (100351874): cyclin dependent kinase inhibitor 2B [K04685]
  CHEK1 (100345729): serine/threonine-protein kinase Chk1 [K02216; EC 2.7.11.1]
  CDC20 (100354874): cell division cycle 20 [K03363]
  MAD1L1 (100348625): mitotic spindle assembly checkpoint protein MAD1 [K06679]
  VAC14 (100338733): protein VAC14 homolog isoform X1 [K15305]
  RANBP1 (100353385): ran-specific GTPase-activating protein isoform X1 [K15306]
  POLB (100348691): DNA polymerase beta [K02330; EC 2.7.7.7, 4.2.99.-]
  IL6ST (100349330): interleukin 6 signal transducer [K05060]
  CCR5 (100101579): C-C motif chemokine receptor 5 [K04180]
  CCR8 (100345500): C-C motif chemokine receptor 8 [K04183]
  CCR3 (100189557): C-C chemokine receptor type 3 [K04178]
  CCR4 (100347328): C-C motif chemokine receptor 4 [K04179]
  MAPKAPK2 (100009438): mitogen-activated protein kinase-activated protein kinase 2 [K04443; EC 2.7.11.1]
  CASP8 (100348477): caspase 8 [K04398; EC 3.4.22.61]
  BAD (100358587): BCL2 associated agonist of cell death [K02158]
  103349392: phorbol-12-myristate-13-acetate-induced protein 1 [K10131]
  C3 (100009121): complement C3 alpha chain [K03990]
  100328967: RLA class I histocompatibility antigen, alpha chain 19-1 precursor [K06751]
  100338822: RLA class I histocompatibility antigen, alpha chain 11/11 [K06751]
  100339821: LOW QUALITY PROTEIN: RLA class I histocompatibility antigen, alpha chain 11/11 [K06751]
  100348995: RLA class I histocompatibility antigen, alpha chain 11/11 isoform X16 [K06751]
  100349085: RLA class I histocompatibility antigen, alpha chain 11/11 [K06751]
  100349247: HLA class I histocompatibility antigen, B alpha chain isoform X2 [K06751]
  100349757: RLA class I histocompatibility antigen, alpha chain 11/11 [K06751]
  100354611: H-2 class I histocompatibility antigen, Q10 alpha chain isoform X4 [K06751]
  100355380: patr class I histocompatibility antigen, A-2 alpha chain isoform X2 [K06751]
  RLA-A3 (100356371): MHC class I antigen-like precursor [K06751]
  103347105: uncharacterized protein LOC103347105 [K06679]

Related pathways
  Basal transcription factors; PPAR signaling pathway; MAPK signaling pathway; Chemokine signaling pathway; NF-kappa B signaling pathway; Cell cycle; p53 signaling pathway; Lysosome; PI3K-Akt signaling pathway; Apoptosis; JAK-STAT signaling pathway; B cell receptor signaling pathway; Regulation of actin cytoskeleton; Hepatitis C; Hepatitis B; Human papillomavirus infection; Human T-cell leukemia virus 1 infection; Kaposi sarcoma-associated herpesvirus infection; Epstein-Barr virus infection

References
  McLaughlin-Drubin ME and Munger K. Viruses associated with human cancer. Biochim Biophys Acta 1782:127-50 (2008) doi:10.1016/j.bbadis.2007.12.005
  Moore PS and Chang Y. Why do viruses cause cancer? Highlights of the first century of human tumour virology. Nat Rev Cancer 10:878-89 (2010) doi:10.1038/nrc2961
  Kalland KH et al. Tumour virology--history, status and future challenges. APMIS 117:382-99 (2009) doi:10.1111/j.1600-0463.2009.02452.x
  Boccardo E and Villa LL. Viral origins of human cancer. Curr Med Chem 14:2526-39 (2007) doi:10.2174/092986707782023316
  Saha A et al. Tumor viruses and cancer biology: Modulating signaling pathways for therapeutic intervention. Cancer Biol Ther 10:961-78 (2010) doi:10.4161/cbt.10.10.13923
  Zheng ZM. Viral oncogenes, noncoding RNAs, and RNA splicing in human tumor viruses. Int J Biol Sci 6:730-55 (2010) doi:10.7150/ijbs.6.730
  Martin D and Gutkind JS. Human tumor-associated viruses and new insights into the molecular mechanisms of cancer. Oncogene 27 Suppl 2:S31-42 (2008) doi:10.1038/onc.2009.351
  Zhang X et al. Effects of hepatitis B virus X protein on the development of liver cancer. J Lab Clin Med 147:58-66 (2006) doi:10.1016/j.lab.2005.10.003
  Panteva M et al. Hepatitis viruses and the MAPK pathway: is this a survival strategy? Virus Res 92:131-40 (2003) doi:10.1016/S0168-1702(02)00356-8
  Ng SA and Lee C. Hepatitis B virus X gene and hepatocarcinogenesis. J Gastroenterol 46:974-90 (2011) doi:10.1007/s00535-011-0415-9
  Nishida N and Goel A. Genetic and epigenetic signatures in human hepatocellular carcinoma: a systematic review. Curr Genomics 12:130-7 (2011) doi:10.2174/138920211795564359
  Benhenda S et al. Hepatitis B virus X protein molecular functions and its role in virus life cycle and pathogenesis. Adv Cancer Res 103:75-109 (2009) doi:10.1016/S0065-230X(09)03004-8
  Tan A et al. Viral hepatocarcinogenesis: from infection to cancer. Liver Int 28:175-88 (2008) doi:10.1111/j.1478-3231.2007.01652.x
  Klein NP and Schneider RJ. Activation of Src family kinases by hepatitis B virus HBx protein and coupled signaling to Ras. Mol Cell Biol 17:6427-36 (1997) PMID:9343405
  Ding Q et al. Erk associates with and primes GSK-3beta for its inactivation resulting in upregulation of beta-catenin. Mol Cell 19:159-70 (2005) doi:10.1016/j.molcel.2005.06.009
  Benhenda S et al. Liver cell transformation in chronic HBV infection. Viruses 1:630-46 (2009) doi:10.3390/v1030630
  Diao J et al. X protein of hepatitis B virus inhibits Fas-mediated apoptosis and is associated with up-regulation of the SAPK/JNK pathway. J Biol Chem 276:8328-40 (2001) doi:10.1074/jbc.M006026200
  Arbuthnot P et al. Putative role of hepatitis B virus X protein in hepatocarcinogenesis: effects on apoptosis, DNA repair, mitogen-activated protein kinase and JAK/STAT pathways. J Gastroenterol Hepatol 15:357-68 (2000) doi:10.1046/j.1440-1746.2000.02069.x
  Gottlob K et al. The hepatitis B virus HBx protein inhibits caspase 3 activity. J Biol Chem 273:33347-53 (1998) PMID:9837909
  Zhang JL et al. Human hepatitis B virus X protein promotes cell proliferation and inhibits cell apoptosis through interacting with a serine protease Hepsin. Arch Virol 150:721-41 (2005) doi:10.1007/s00705-004-0446-0
  Cooray S. The pivotal role of phosphatidylinositol 3-kinase-Akt signal transduction in virus survival. J Gen Virol 85:1065-76 (2004) doi:10.1099/vir.0.19771-0
  Mukherji A et al. HBx-dependent cell cycle deregulation involves interaction with cyclin E/A-cdk2 complex and destabilization of p27Kip1. Biochem J 401:247-56 (2007) doi:10.1042/BJ20061091
  Yoo YG and Lee MO. Hepatitis B virus X protein induces expression of Fas ligand gene through enhancing transcriptional activity of early growth response factor. J Biol Chem 279:36242-9 (2004) doi:10.1074/jbc.M401290200
  Waris G et al. Mitochondrially associated hepatitis B virus X protein constitutively activates transcription factors STAT-3 and NF-kappa B via oxidative stress. Mol Cell Biol 21:7721-30 (2001) doi:10.1128/MCB.21.22.7721-7730.2001
  Kasprzak A and Adamek A. Role of hepatitis C virus proteins (C, NS3, NS5A) in hepatic oncogenesis. Hepatol Res 38:1-26 (2008) doi:10.1111/j.1872-034X.2007.00261.x
  You LR et al. Hepatitis C virus core protein enhances NF-kappaB signal pathway triggering by lymphotoxin-beta receptor ligand and tumor necrosis factor alpha. J Virol 73:1672-81 (1999) PMID:9882379
  Sato Y et al. Hepatitis C virus core protein promotes proliferation of human hepatoma cells through enhancement of transforming growth factor alpha expression via activation of nuclear factor-kappaB. Gut 55:1801-8 (2006) doi:10.1136/gut.2005.070417
  Watashi K et al. Modulation of retinoid signaling by a cytoplasmic viral protein via sequestration of Sp110b, a potent transcriptional corepressor of retinoic acid receptor, from the nucleus. Mol Cell Biol 23:7498-509 (2003) doi:10.1128/MCB.23.21.7498-7509.2003
  Hsieh TY et al. Hepatitis C virus core protein interacts with heterogeneous nuclear ribonucleoprotein K. J Biol Chem 273:17651-9 (1998) PMID:9651361
  Wang F et al. Complex formation between hepatitis C virus core protein and p21Waf1/Cip1/Sdi1. Biochem Biophys Res Commun 273:479-84 (2000) doi:10.1006/bbrc.2000.2970
  You LR et al. Hepatitis C virus core protein interacts with cellular putative RNA helicase. J Virol 73:2841-53 (1999) doi:10.1128/JVI.73.4.2841-2853.1999
  Aoki H et al. Hepatitis C virus core protein interacts with 14-3-3 protein and activates the kinase Raf-1. J Virol 74:1736-41 (2000) doi:10.1128/JVI.74.4.1736-1741.2000
  Yan XB et al. Mapping of the interacting domains of hepatitis C virus core protein and the double-stranded RNA-activated protein kinase PKR. Virus Res 125:79-87 (2007) doi:10.1016/j.virusres.2006.12.010
  Borowski P et al. Nonstructural protein 3 of hepatitis C virus blocks the distribution of the free catalytic subunit of cyclic AMP-dependent protein kinase. J Virol 71:2838-43 (1997) PMID:9060639
  Borowski P et al. Identification and characterization of a histone binding site of the non-structural protein 3 of hepatitis C virus. J Clin Virol 13:61-9 (1999) doi:10.1016/S1386-6532(99)00007-4
  Lan KH et al. HCV NS5A interacts with p53 and inhibits p53-mediated apoptosis. Oncogene 21:4801-11 (2002) doi:10.1038/sj.onc.1205589
  Chung YL et al. Hepatitis C virus NS5A as a potential viral Bcl-2 homologue interacts with Bax and inhibits apoptosis in hepatocellular carcinoma. Int J Cancer 107:65-73 (2003) doi:10.1002/ijc.11303
  Gale M Jr et al. Antiapoptotic and oncogenic potentials of hepatitis C virus are linked to interferon resistance by viral repression of the PKR protein kinase. J Virol 73:6506-16 (1999) doi:10.1128/JVI.73.8.6506-6516.1999
  He Y et al. Subversion of cell signaling pathways by hepatitis C virus nonstructural 5A protein via interaction with Grb2 and P85 phosphatidylinositol 3-kinase. J Virol 76:9207-17 (2002) doi:10.1128/JVI.76.18.9207-9217.2002
  Street A et al. Hepatitis C virus NS5A-mediated activation of phosphoinositide 3-kinase results in stabilization of cellular beta-catenin and stimulation of beta-catenin-responsive transcription. J Virol 79:5006-16 (2005) doi:10.1128/JVI.79.8.5006-5016.2005
  Majumder M et al. Hepatitis C virus NS5A protein impairs TNF-mediated hepatic apoptosis, but not by an anti-FAS antibody, in transgenic mice. Virology 294:94-105 (2002) doi:10.1006/viro.2001.1309
  Arima N et al. Modulation of cell growth by the hepatitis C virus nonstructural protein NS5A. J Biol Chem 276:12675-84 (2001) doi:10.1074/jbc.M008329200
  He Y et al. HCV NS5A: A Multifunctional Regulator of Cellular Pathways and Virus Replication Hepatitis C Viruses: Genomes and Molecular Biology (2006)
  Qadri I et al. Hepatitis C virus NS5A protein binds TBP and p53, inhibiting their DNA binding and p53 interactions with TBP and ERCC3. Biochim Biophys Acta 1592:193-204 (2002) doi:10.1016/S0167-4889(02)00315-4
  Spender LC and Inman GJ. Inhibition of germinal centre apoptotic programmes by epstein-barr virus. Adv Hematol 2011:829525 (2011) doi:10.1155/2011/829525
  Klein G et al. Interaction of Epstein-Barr virus (EBV) with human B-lymphocytes. Biochem Biophys Res Commun 396:67-73 (2010) doi:10.1016/j.bbrc.2010.02.146
  Saha A and Robertson ES. Epstein-Barr virus-associated B-cell lymphomas: pathogenesis and clinical outcomes. Clin Cancer Res 17:3056-63 (2011) doi:10.1158/1078-0432.CCR-10-2578
  Young LS and Rickinson AB. Epstein-Barr virus: 40 years on. Nat Rev Cancer 4:757-68 (2004) doi:10.1038/nrc1452
  Holowaty MN et al. Protein interaction domains of the ubiquitin-specific protease, USP7/HAUSP. J Biol Chem 278:47753-61 (2003) doi:10.1074/jbc.M307200200
  Harada S et al. Epstein-Barr virus nuclear protein 2 has at least two N-terminal domains that mediate self-association. J Virol 75:2482-7 (2001) doi:10.1128/JVI.75.5.2482-2487.2001
  Peng CW et al. Four EBNA2 domains are important for EBNALP coactivation. J Virol 78:11439-42 (2004) doi:10.1128/JVI.78.20.11439-11442.2004
  Peng R et al. The Epstein-Barr virus EBNA-LP protein preferentially coactivates EBNA2-mediated stimulation of latent membrane proteins expressed from the viral divergent promoter. J Virol 79:4492-505 (2005) doi:10.1128/JVI.79.7.4492-4505.2005
  Saha A et al. EBNA3C attenuates the function of p53 through interaction with inhibitor of growth family proteins 4 and 5. J Virol 85:2079-88 (2011) doi:10.1128/JVI.02279-10
  Saha A et al. Epstein-Barr virus nuclear antigen 3C facilitates G1-S transition by stabilizing and enhancing the function of cyclin D1. PLoS Pathog 7:e1001275 (2011) doi:10.1371/journal.ppat.1001275
  Knight JS et al. A cyclin-binding motif within the amino-terminal homology domain of EBNA3C binds cyclin A and modulates cyclin A-dependent kinase activity in Epstein-Barr virus-infected cells. J Virol 78:12857-67 (2004) doi:10.1128/JVI.78.23.12857-12867.2004
  Knight JS and Robertson ES. Epstein-Barr virus nuclear antigen 3C regulates cyclin A/p27 complexes and enhances cyclin A-dependent kinase activity. J Virol 78:1981-91 (2004) doi:10.1128/JVI.78.4.1981-1991.2004
  Knight JS et al. Epstein-Barr virus latent antigen 3C can mediate the degradation of the retinoblastoma protein through an SCF cellular ubiquitin ligase. Proc Natl Acad Sci U S A 102:18562-6 (2005) doi:10.1073/pnas.0503886102
  Kashuba E et al. EBV-encoded EBNA-6 binds and targets MRS18-2 to the nucleus, resulting in the disruption of pRb-E2F1 complexes. Proc Natl Acad Sci U S A 105:5489-94 (2008) doi:10.1073/pnas.0801053105
  Young LS et al. The expression and function of Epstein-Barr virus encoded latent genes. Mol Pathol 53:238-47 (2000) doi:10.1136/mp.53.5.238
  Kuppers R. The biology of Hodgkin's lymphoma. Nat Rev Cancer 9:15-27 (2009) doi:10.1038/nrc2542
  Pattle SB and Farrell PJ. The role of Epstein-Barr virus in cancer. Expert Opin Biol Ther 6:1193-205 (2006) doi:10.1517/14712598.6.11.1193
  Thorley-Lawson DA. Epstein-Barr virus: exploiting the immune system. Nat Rev Immunol 1:75-82 (2001) doi:10.1038/35095584
  Eliopoulos AG and Young LS. LMP1 structure and signal transduction. Semin Cancer Biol 11:435-44 (2001) doi:10.1006/scbi.2001.0410
  Dell G and Gaston K. Human papillomaviruses and their role in cervical cancer. Cell Mol Life Sci 58:1923-42 (2001) doi:10.1007/PL00000827
  zur Hausen H. Papillomaviruses causing cancer: evasion from host-cell control in early events in carcinogenesis. J Natl Cancer Inst 92:690-8 (2000) doi:10.1093/jnci/92.9.690
  Yugawa T and Kiyono T. Molecular mechanisms of cervical carcinogenesis by high-risk human papillomaviruses: novel functions of E6 and E7 oncoproteins. Rev Med Virol 19:97-113 (2009) doi:10.1002/rmv.605
  Narisawa-Saito M and Kiyono T. Basic mechanisms of high-risk human papillomavirus-induced carcinogenesis: roles of E6 and E7 proteins. Cancer Sci 98:1505-11 (2007) doi:10.1111/j.1349-7006.2007.00546.x
  Motoyama S et al. The role of human papilloma virus in the molecular biology of cervical carcinogenesis. Kobe J Med Sci 50:9-19 (2004)
  Moody CA and Laimins LA. Human papillomavirus oncoproteins: pathways to transformation. Nat Rev Cancer 10:550-60 (2010) doi:10.1038/nrc2886
  McCance DJ. Human papillomaviruses and cell signaling. Sci STKE 2005:pe29 (2005) doi:10.1126/stke.2882005pe29
  Wade R et al. Transformation by bovine papillomavirus type 1 E6 requires paxillin. J Virol 82:5962-6 (2008) doi:10.1128/JVI.02747-07
  Berezutskaya E and Bagchi S. The human papillomavirus E7 oncoprotein functionally interacts with the S4 subunit of the 26 S proteasome. J Biol Chem 272:30135-40 (1997) PMID:9374493
  Zhang B et al. The E7 proteins of low- and high-risk human papillomaviruses share the ability to target the pRB family member p130 for degradation. Proc Natl Acad Sci U S A 103:437-42 (2006) doi:10.1073/pnas.0510012103
  He W et al. Direct activation of cyclin-dependent kinase 2 by human papillomavirus E7. J Virol 77:10566-74 (2003) doi:10.1128/JVI.77.19.10566-10574.2003
  Massimi P et al. Human papillomavirus type 16 E7 binds to the conserved carboxy-terminal region of the TATA box binding protein and this contributes to E7 transforming activity. J Gen Virol 78 ( Pt 10):2607-13 (1997) PMID:9349482
  Antinore MJ et al. The human papillomavirus type 16 E7 gene product interacts with and trans-activates the AP1 family of transcription factors. EMBO J 15:1950-60 (1996) PMID:8617242
  Zwerschke W et al. Modulation of type M2 pyruvate kinase activity by the human papillomavirus type 16 E7 oncoprotein. Proc Natl Acad Sci U S A 96:1291-6 (1999) PMID:9990017
  Matsuoka M and Jeang KT. Human T-cell leukaemia virus type 1 (HTLV-1) infectivity and cellular transformation. Nat Rev Cancer 7:270-80 (2007) doi:10.1038/nrc2111
  Azran I et al. Role of Tax protein in human T-cell leukemia virus type-I leukemogenicity. Retrovirology 1:20 (2004) doi:10.1186/1742-4690-1-20
  Matsuoka M. Human T-cell leukemia virus type I and adult T-cell leukemia. Oncogene 22:5131-40 (2003) doi:10.1038/sj.onc.1206551
  Yoshida M. Multiple viral strategies of HTLV-1 for dysregulation of cell growth control. Annu Rev Immunol 19:475-96 (2001) doi:10.1146/annurev.immunol.19.1.475
  Boxus M et al. The HTLV-1 Tax interactome. Retrovirology 5:76 (2008) doi:10.1186/1742-4690-5-76
  Caron C et al. Functional and biochemical interaction of the HTLV-I Tax1 transactivator with TBP. EMBO J 12:4269-78 (1993) PMID:8223437
  Clemens KE et al. Interaction of the human T-cell lymphotropic virus type 1 tax transactivator with transcription factor IIA. Mol Cell Biol 16:4656-64 (1996) PMID:8756622
  Harhaj EW and Harhaj NS. Mechanisms of persistent NF-kappaB activation by HTLV-I tax. IUBMB Life 57:83-91 (2005) doi:10.1080/15216540500078715
  Qu Z and Xiao G. Human T-cell lymphotropic virus: a model of NF-kappaB-associated tumorigenesis. Viruses 3:714-49 (2011) doi:10.3390/v3060714
  Kashanchi F and Brady JN. Transcriptional and post-transcriptional gene regulation of HTLV-1. Oncogene 24:5938-51 (2005) doi:10.1038/sj.onc.1208973
  Wu K et al. Protein profile of tax-associated complexes. J Biol Chem 279:495-508 (2004) doi:10.1074/jbc.M310069200
  Grassmann R et al. Molecular mechanisms of cellular transformation by HTLV-1 Tax. Oncogene 24:5976-85 (2005) doi:10.1038/sj.onc.1208978
  Tabakin-Fix Y et al. Functional inactivation of p53 by human T-cell leukemia virus type 1 Tax protein: mechanisms and clinical implications. Carcinogenesis 27:673-81 (2006) doi:10.1093/carcin/bgi274
  Rezaee SA et al. Kaposi's sarcoma-associated herpesvirus immune modulation: an overview. J Gen Virol 87:1781-804 (2006) doi:10.1099/vir.0.81919-0
  Coscoy L. Immune evasion by Kaposi's sarcoma-associated herpesvirus. Nat Rev Immunol 7:391-401 (2007) doi:10.1038/nri2076
  Cai Q et al. Molecular biology of Kaposi's sarcoma-associated herpesvirus and related oncogenesis. Adv Virus Res 78:87-142 (2010) doi:10.1016/B978-0-12-385032-4.00003-3
  Jarviluoma A and Ojala PM. Cell signaling pathways engaged by KSHV. Biochim Biophys Acta 1766:140-58 (2006) doi:10.1016/j.bbcan.2006.05.001
  Liang C et al. Immune evasion in Kaposi's sarcoma-associated herpes virus associated oncogenesis. Semin Cancer Biol 18:423-36 (2008) doi:10.1016/j.semcancer.2008.09.003
  Lee HR et al. Viral interferon regulatory factors. J Interferon Cytokine Res 29:621-7 (2009) doi:10.1089/jir.2009.0067
  Jacobs SR and Damania B. The Viral Interferon Regulatory Factors of KSHV: Immunosuppressors or Oncogenes? Front Immunol 2:19 (2011) doi:10.3389/fimmu.2011.00019
  Wen KW and Damania B. Kaposi sarcoma-associated herpesvirus (KSHV): molecular biology and oncogenesis. Cancer Lett 289:140-50 (2010) doi:10.1016/j.canlet.2009.07.004
  Wang HW and Boshoff C. Linking Kaposi virus to cancer-associated cytokines. Trends Mol Med 11:309-12 (2005) doi:10.1016/j.molmed.2005.06.002
  McCormick C and Ganem D. The kaposin B protein of KSHV activates the p38/MK2 pathway and stabilizes cytokine mRNAs. Science 307:739-41 (2005) doi:10.1126/science.1105779
  Verma SC and Robertson ES. Molecular biology and pathogenesis of Kaposi sarcoma-associated herpesvirus. FEMS Microbiol Lett 222:155-63 (2003) doi:10.1016/S0378-1097(03)00261-1
  Schulz TF and Moore PS. Kaposi's sarcoma-associated herpesvirus: a new human tumor virus, but how? Trends Microbiol 7:196-200 (1999) doi:10.1016/S0966-842X(99)01495-X
  Schulz TF. Kaposi's sarcoma-associated herpesvirus (human herpesvirus 8): epidemiology and pathogenesis. J Antimicrob Chemother 45 Suppl T3:15-27 (2000) doi:10.1093/jac/45.suppl_4.15
  Moore PS and Chang Y. Antiviral activity of tumor-suppressor pathways: clues from molecular piracy by KSHV. Trends Genet 14:144-50 (1998) PMID:9594662
  Pietrek M et al. Role of the Kaposi's sarcoma-associated herpesvirus K15 SH3 binding site in inflammatory signaling and B-cell activation. J Virol 84:8231-40 (2010) doi:10.1128/JVI.01696-09
  Bagneris C et al. Crystal structure of a KSHV-SOX-DNA complex: insights into the molecular mechanisms underlying DNase activity and host shutoff. Nucleic Acids Res 39:5744-56 (2011) doi:10.1093/nar/gkr111
  Glaunsinger B et al. The exonuclease and host shutoff functions of the SOX protein of Kaposi's sarcoma-associated herpesvirus are genetically separable. J Virol 79:7396-401 (2005) doi:10.1128/JVI.79.12.7396-7401.2005
